Coenzyme A biosynthesis in Algoriphagus sanaruensis

Class: Cofactor biosynthesis. Proteins placed by automatic annotation (unreviewed entries).

Sub-pathway: CoA from (R)-pantothenate
Step 1 of 5: pantothenate kinase (EC 2.7.1.33). Genes: coaX (AO498_02255, A0A142EJ97), coaX (AO498_04730, A0A142EKP5)
  (R)-pantothenate + ATP = (R)-4'-phosphopantothenate + ADP + H(+) [RHEA:16373]
Step 3 of 5: phosphopantothenoylcysteine decarboxylase (EC 4.1.1.36); phosphopantothenate--cysteine ligase (CTP) (EC 6.3.2.5). Genes: coaBC (AO498_05765, A0A142ELA5)
  N-[(R)-4-phosphopantothenoyl]-L-cysteine + H(+) = (R)-4'-phosphopantetheine + CO2 [RHEA:16793]
  (R)-4'-phosphopantothenate + L-cysteine + CTP = N-[(R)-4-phosphopantothenoyl]-L-cysteine + CMP + diphosphate + H(+) [RHEA:19397]
Step 4 of 5: pantetheine-phosphate adenylyltransferase (EC 2.7.7.3). Genes: coaD (AO498_09290, A0A142ENA7)
  (R)-4'-phosphopantetheine + ATP + H(+) = 3'-dephospho-CoA + diphosphate [RHEA:19801]
Step 5 of 5: dephospho-CoA kinase (EC 2.7.1.24). Genes: coaE (AO498_01520, A0A142EIU7)
  3'-dephospho-CoA + ATP = ADP + CoA + H(+) [RHEA:18245]
